A KEGG organism pathway
Organism: Staphylococcus hsinchuensis (Prokaryotes > Bacteria > Bacilli > Staphylococcus)
Genes are placed on KEGG's reference pathway by orthology. The organism may not use every step.
Only part of this genome's gene assignments is listed here.

Reactions:
beta-Alanine => Pantothenate. ATP + (R)-Pantoate + beta-Alanine <=> AMP + Diphosphate + Pantothenate (R02473, EC 6.3.2.1). Catalysed by pantoate--beta-alanine ligase: panC (QQM35_02330).

The pathway described above: beta-Alanine metabolism - Staphylococcus hsinchuensis
KEGG pathway shsi00410
Class: Metabolism > Metabolism of other amino acids
